Beta-ketoadipate pathway in Pseudomonas moraviensis

Class: Aromatic compound metabolism. Proteins placed by automatic annotation (unreviewed entries).

Sub-pathway: acetyl-CoA and succinyl-CoA from 3-oxoadipate
Step 1 of 2: 3-oxoadipate CoA-transferase (EC 2.8.3.6). Genes: CKQ80_07110 (A0A2A2PHJ7), CKQ80_07115 (A0A2A2PHY9), CKQ80_24910 (A0A2A2PSH9), CKQ80_24915 (A0A2A2PT61)
  3-oxoadipate + succinyl-CoA = 3-oxoadipyl-CoA + succinate [RHEA:12048]
